Organism: Methanoculleus sediminis. Proteins placed by automatic annotation (unreviewed entries).

Member: glycine hydroxymethyltransferase (EC 2.1.2.1). Genes: glyA (SZ63_03575, A0A0H1QZB0)
  (6R)-5,10-methylene-5,6,7,8-tetrahydrofolate + glycine + H2O = (6S)-5,6,7,8-tetrahydrofolate + L-serine [RHEA:15481]
Member: methylenetetrahydrofolate dehydrogenase (NADP(+)) (EC 1.5.1.5); methenyltetrahydrofolate cyclohydrolase (EC 3.5.4.9). Genes: folD (SZ63_03580, A0A0H1QZ27)
  (6R)-5,10-methylene-5,6,7,8-tetrahydrofolate + NADP(+) = (6R)-5,10-methenyltetrahydrofolate + NADPH [RHEA:22812]
  (6R)-5,10-methenyltetrahydrofolate + H2O = (6R)-10-formyltetrahydrofolate + H(+) [RHEA:23700]

Pathway: tetrahydrofolate interconversion (one-carbon metabolism) in Methanoculleus sediminis.
